Lactobacillus kefiri strain KR (Tjmoutinho/Lactobacillus): Primary bile acid biosynthesis
Organism: Lentilactobacillus kefiri
8 reactions and 6 genes.
The model file names no subsystems; reactions are grouped by the subsystem or pathway that their identifiers have in BiGG, VMH, KEGG or MetaCyc, so a group may be only a fragment of its pathway.

- H2O + Taurochenodeoxycholate <=> Taurine + Chenodiol in the cytosol. chenodeoxycholoyltaurine amidohydrolase (EC 3.5.1.24, 3.5.1.74), encoded by 33962_._3_._peg_._512 or 33962_._3_._peg_._615.
- H2O + Taurocholate <=> Taurine + Cholate in the cytosol. Taurocholate amidohydrolase (EC 3.5.1.24), encoded by 33962_._3_._peg_._512 or 33962_._3_._peg_._615.
- H2O + Glycocholate <=> Glycine + Cholate in the cytosol. Glycocholate amidohydrolase (EC 3.5.1.24), encoded by 33962_._3_._peg_._512 or 33962_._3_._peg_._615.
- H2O + Glycochenodeoxycholate <=> Glycine + Chenodiol in the cytosol. Glycochenodeoxycholate amidohydrolase (EC 3.5.1.24), encoded by 33962_._3_._peg_._512 or 33962_._3_._peg_._615.
- Propionyl-CoA + Choloyl-CoA <=> CoA + 3alpha,7alpha,12alpha-Trihydroxy-5beta-24-oxocholestanoyl-CoA in the cytosol. 3alpha,7alpha,12alpha-trihydroxy-5beta-cholanoyl-CoA:propanoyl-CoA C-acyltransferase (EC 2.3.1.176), encoded by 33962_._3_._peg_._1279 or 33962_._3_._peg_._772.
- NAD + 3alpha,7alpha,12alpha,24-Tetrahydroxy-5beta-cholestanoyl-CoA <=> NADH + H+ + 3alpha,7alpha,12alpha-Trihydroxy-5beta-24-oxocholestanoyl-CoA in the cytosol. 3alpha,7alpha,12alpha,24-tetrahydroxy-5beta-cholestanoyl-CoA:NAD+ oxidoreductase (EC 1.1.1.35), encoded by 33962_._3_._peg_._2065 or 33962_._3_._peg_._2386.
- NAD + 3alpha,7alpha,24-Trihydroxy-5beta-cholestanoyl-CoA <=> NADH + H+ + 3alpha,7alpha-Dihydroxy-5beta-24-oxocholestanoyl-CoA in the cytosol. 3alpha,7alpha,24-trihydroxy-5beta-cholestanoyl-CoA:NAD+ oxidoreductase (EC 1.1.1.35), encoded by 33962_._3_._peg_._2065 or 33962_._3_._peg_._2386.
- Propionyl-CoA + Chenodeoxycholoyl-CoA <=> CoA + 3alpha,7alpha-Dihydroxy-5beta-24-oxocholestanoyl-CoA in the cytosol. Propanoyl-CoA:acetyl-CoA C-acyltransferase (EC 2.3.1.176), encoded by 33962_._3_._peg_._1279 or 33962_._3_._peg_._772.